One subsystem of EMBL GEMs Brachybacterium faecium DSM 4810, a genome-scale metabolic model of Brachybacterium faecium DSM 4810: 19 reactions and 19 genes.
The model file names no subsystems; reactions are grouped by the subsystem or pathway that their identifiers have in BiGG, VMH, KEGG or MetaCyc, so a group may be only a fragment of its pathway.

1. 3-deoxy-D-arabino-heptulosonate 7-phosphate synthetase, EC 2.5.1.54
   D-Erythrose 4-phosphate + H2O + Phosphoenolpyruvate => 2-Dehydro-3-deoxy-D-arabino-heptonate 7-phosphate + Phosphate  (cytosol)
   Genes: YP_003154034.1 or YP_003154849.1

2. 3-dehydroquinate synthase, EC 4.2.3.4
   2-Dehydro-3-deoxy-D-arabino-heptonate 7-phosphate => 3-Dehydroquinate + Phosphate  (cytosol)
   Genes: YP_003154923.1

3. 3-dehydroquinate dehydratase, irreversible, EC 4.2.1.10
   3-Dehydroquinate => 3-Dehydroshikimate + H2O  (cytosol)
   Genes: YP_003154924.1

4. Shikimate dehydrogenase, EC 1.1.1.282
   3-Dehydroshikimate + H+ + NADPH <=> NADP+ + Shikimate  (cytosol)
   Genes: YP_003155049.1

5. Shikimate kinase, EC 2.7.1.71
   ATP + Shikimate => ADP + H+ + Shikimate 5-phosphate  (cytosol)
   Genes: YP_003154922.1

6. 3-phosphoshikimate 1-carboxyvinyltransferase, EC 2.5.1.19
   Phosphoenolpyruvate + Shikimate 5-phosphate <=> 5-O-(1-Carboxyvinyl)-3-phosphoshikimate + Phosphate  (cytosol)
   Genes: YP_003154951.1 or YP_003155352.1

7. Chorismate synthase, EC 4.2.3.5
   5-O-(1-Carboxyvinyl)-3-phosphoshikimate => Chorismate + Phosphate  (cytosol)
   Genes: YP_003154921.1

8. Anthranilate synthase, EC 4.1.3.27
   Chorismate + L-Glutamine => Anthranilate + L-Glutamate + H+ + Pyruvate  (cytosol)
   Genes: YP_003154676.1 or YP_003154906.1

9. Anthranilate phosphoribosyltransferase, EC 2.4.2.18
   Anthranilate + 5-Phospho-alpha-D-ribose 1-diphosphate => Diphosphate + N-(5-Phospho-D-ribosyl)anthranilate  (cytosol)
   Genes: YP_003154841.1

10. Phosphoribosylanthranilate isomerase (irreversible), EC 5.3.1.24
   N-(5-Phospho-D-ribosyl)anthranilate => 1-(2-Carboxyphenylamino)-1-deoxy-D-ribulose 5-phosphate  (cytosol)
   Genes: YP_003155586.1

11. Indole-3-glycerol-phosphate synthase, EC 4.1.1.48
   1-(2-Carboxyphenylamino)-1-deoxy-D-ribulose 5-phosphate + H+ => C'-(3-Indolyl)-glycerol 3-phosphate + CO2 + H2O  (cytosol)
   Genes: YP_003154910.1

12. Tryptophan synthase (indoleglycerol phosphate), EC 4.2.1.20
   C'-(3-Indolyl)-glycerol 3-phosphate + L-Serine => Glyceraldehyde 3-phosphate + H2O + L-Tryptophan  (cytosol)
   Genes: YP_003154911.1 and YP_003154912.1

13. Tryptophan synthase (indoleglycerol phosphate), EC 4.2.1.20
   C'-(3-Indolyl)-glycerol 3-phosphate => Glyceraldehyde 3-phosphate + Indole  (cytosol)
   Genes: YP_003154911.1 and YP_003154912.1

14. Tryptophan synthase (indole), EC 4.2.1.20
   Indole + L-Serine => H2O + L-Tryptophan  (cytosol)
   Genes: YP_003154911.1 and YP_003154912.1

15. Phenylalanine transaminase, EC 2.6.1.9
   2-Oxoglutarate + L-Phenylalanine <=> L-Glutamate + Phenylpyruvate  (cytosol)
   Genes: YP_003154551.1

16. Tyrosine transaminase, EC 2.6.1.1, 2.6.1.5, 2.6.1.57
   2-Oxoglutarate + L-Tyrosine <=> 3-(4-Hydroxyphenyl)pyruvate + L-Glutamate  (cytosol)
   Genes: YP_003154551.1

17. Chorismate mutase, EC 5.4.99.5
   Chorismate => Prephenate  (cytosol)
   Genes: YP_003154399.1

18. Prephenate dehydrogenase, EC 1.3.1.12
   NAD+ + Prephenate => 3-(4-Hydroxyphenyl)pyruvate + CO2 + NADH  (cytosol)
   Genes: YP_003154399.1 or YP_003154951.1

19. Prephenate dehydratase, EC 4.2.1.91
   H+ + Prephenate => CO2 + H2O + Phenylpyruvate  (cytosol)
   Genes: YP_003154131.1

Genes: YP_003154841.1, YP_003154676.1, YP_003154906.1, YP_003154399.1, YP_003154921.1, YP_003154034.1, YP_003154849.1, YP_003154923.1, YP_003154924.1, YP_003154910.1, YP_003154551.1, YP_003154951.1, YP_003154131.1, YP_003155586.1, YP_003155352.1, YP_003155049.1, YP_003154922.1, YP_003154911.1, YP_003154912.1

Subsystem: Tyrosine, Tryptophan, and Phenylalanine Metabolism